# Protein export - Cenarchaeum symbiosum
KEGG pathway csy03060
Organism: Cenarchaeum symbiosum (Prokaryotes > Archaea > Nitrososphaerota > Cenarchaeum)
Genes are placed on KEGG's reference pathway by orthology. The organism may not use every step.
Class: Genetic Information Processing > Folding, sorting and degradation

Genes
CENSYa_0325: preprotein translocase subunit [K03076]
CENSYa_0421: signal recognition particle GTPase [K03106; EC 3.6.5.4]
CENSYa_0059: 7S signal recognition particle RNA [K01983]
CENSYa_0331: signal recognition particle GTPase [K03110]
CENSYa_1411: signal recognition particle, 19 kDa protein [K03105]
CENSYa_0900: Sec-independent protein secretion pathway component [K03116]
CENSYa_0178: Sec-independent protein secretion pathway component [K03116]
CENSYa_0899: Sec-independent protein secretion pathway component [K03118]
CENSYa_0023: signal peptidase I [K13280; EC 3.4.21.89]
